Organism: Mimulus guttatus
Source: MguttatusCyc enzyme list, placed on PMN pathways by enzyme name (computationally predicted pathway/genome database)

Steps:
1. geranylgeranyl diphosphate + NADPH + H+ => dihydrogeranylgeranyl diphosphate + NADP+ (EC 1.3.1)
   enzyme: geranylgeranyl diphosphate reductase, encoded by Migut.B01195, Migut.I00184
2. dihydrogeranylgeranyl diphosphate + NADPH + H+ => tetrahydrogeranylgeranyl diphosphate + NADP+ (EC 1.3.1)
   enzyme: dihydrogeranylgeranyl diphosphate reductase, encoded by Migut.B01195, Migut.I00184
3. tetrahydrogeranylgeranyl diphosphate + NADPH + H+ => phytyl diphosphate + NADP+ (EC 1.3.1)
   enzyme: tetrahydrogeranylgeranyl diphosphate reductase, encoded by Migut.B01195, Migut.I00184

Genes (2): Migut.B01195, Migut.I00184

The pathway described above is: phytyl diphosphate biosynthesis

Identifier: PWY-5063
Synonyms: phytyl pyrophosphate biosynthesis; phytyl-PP biosynthesis
Pathway class: Phytyl Diphosphate Biosynthesis
Part of: superpathway of phylloquinol biosynthesis
Linked pathways: phytyl diphosphate -> chlorophyll a biosynthesis I -> vitamin E biosynthesis (tocopherols) -> phylloquinol biosynthesis
Evidence in the reference record: author statement, computational
References: PMID 15568974

Summary (from the reference record of this pathway):
General information: The phytyl chain is an essential component in the structure of the diverse group of prenyllipids such as chlorophylls, tocopherols and phylloquinone [PMID 9492312]. The phytyl chain allows for the insertion of those compounds into the hydrophobic core of membranes such as the plastid membrane of chloroplasts and etioplasts. Two date, in the case of the formation of chlorophylls, two pathways of prenylation have been considered: a) the first concerns the prenylation of chlorophyllide a with geranylgeranyl diphosphate (GGPP) to form geranylgeranyl-chlorophyllide a, this latter being then converted through several successive steps of reduction to form chlorophyll a (see chlorophyll a biosynthesis II), and b) the second first converts geranylgeranyl diphosphate to phytyl diphosphate (phyPP, this pathway), this latter compound being prenylated to chlorophyllide a to form chlorophyll a. The former route was detected in plant etioplasts [PMID 7408876], whilst the second was reported in chloroplasts (where tocopherol [PMID 7447462] and phylloquinone [PMID 7274213] also appear to be using route of prenylation using preformed phyPP). Enzyme information: In Arabidopsis thaliana a multifunctional enzyme was shown to be able to catalyze the multiple reduction steps in both routes: GGPP to phyPP as well as GG-chlorophyllide a to chlorophyll a [PMID 9492312].
